Clusters of the STRING functional association network
Organism: Manihot esculenta

Pleckstrin-like, plant, and FCS-Like Zinc finger 17/18: A0A2C9U8Q1, A0A2C9U9S4, A0A2C9W2M4, A0A2C9W6I1, A0A2C9W7F6
BZW1/2, W2 domain, and Drug-mediated inhibition of CDK4/CDK6 activity: A0A2C9UFY3, A0A2C9UGA8, A0A2C9UMP0, A0A2C9USF9, A0A2C9V365
Mixed, incl. F-box associated domain, and BTB/POZ domain-containing protein: MANES_S069600, A0A251LSR6, A0A2C9UP65, A0A2C9UQQ8, A0A2C9USU4, A0A2C9UU28, A0A2C9UVJ6, A0A2C9V007, A0A2C9V072, A0A2C9V1U4, A0A2C9V1W7, A0A2C9V6M5, A0A2C9VTX7, A0A2C9VVY4, A0A2C9W0A0, A0A2C9W4B0, A0A2C9W4Y6, A0A2C9W822, A0A2C9WRV8
Mixed, incl. F-box associated domain, and BTB/POZ domain-containing protein: MANES_S069600, A0A251LSR6, A0A2C9UP65, A0A2C9UU28, A0A2C9UVJ6, A0A2C9V007, A0A2C9V072, A0A2C9V1U4, A0A2C9V1W7, A0A2C9V6M5, A0A2C9W0A0, A0A2C9W4Y6, A0A2C9WRV8
Mixed, incl. Phytolongin, and Protein NLP: A0A251LSR6, A0A2C9UU28, A0A2C9UVJ6, A0A2C9V1W7, A0A2C9W0A0
Mixed, incl. C1 domain, and Polyketide cyclase / dehydrase and lipid transport: MANES_S069600, A0A2C9V007, A0A2C9V6M5, A0A2C9W4Y6, A0A2C9WRV8
Mixed, incl. Uncharacterized protein At4g38062-like, and NAD+ nucleosidase activity: A0A2C9UQQ8, A0A2C9USU4, A0A2C9VTX7, A0A2C9VVY4, A0A2C9W4B0, A0A2C9W822
Mixed, incl. FCS-Like Zinc finger 12/13/14, and Formin-like family, plant: A0A251IS71, A0A251L937, A0A2C9UBY5, A0A2C9W5K3, A0A2C9WMC3
Mostly uncharacterized, incl. Large ribosomal RNA subunit accumulation protein YceD, and Protein SOSEKI, magnoliopsida: MANES_S086100, A0A251IUU2, A0A251JMX4, A0A251JVL8, A0A251K4X2, A0A251KLW6, A0A2C9U088, A0A2C9U1S5, A0A2C9U2R3, A0A2C9U7R4, A0A2C9U807, A0A2C9U8M2, A0A2C9UB60, A0A2C9UD46, A0A2C9UDV9, A0A2C9UG96, A0A2C9UHV2, A0A2C9UJP2, A0A2C9UMQ1, A0A2C9UNL9, A0A2C9UNM7, A0A2C9UP03, A0A2C9UP25, A0A2C9US03, A0A2C9UTT5, A0A2C9UVV8, A0A2C9UYS4, A0A2C9UZ19, A0A2C9UZZ7, A0A2C9V0F6, A0A2C9V1U7, A0A2C9V4G4, A0A2C9V5J9, A0A2C9V6I4, A0A2C9VAC1, A0A2C9VBF0, A0A2C9VCV0, A0A2C9VD92, A0A2C9VF41, A0A2C9VHT5, A0A2C9VI02, A0A2C9VP21, A0A2C9VPW2, A0A2C9VRR8, A0A2C9VWW3, A0A2C9VX88, A0A2C9VYB2, A0A2C9VZE2, A0A2C9W0F6, A0A2C9W188, A0A2C9W1K4, A0A2C9W2F5, A0A2C9W3T7, A0A2C9W449, A0A2C9W7F8, A0A2C9WAR2, A0A2C9WGB6, A0A2C9WGJ9, A0A2C9WIS9
Mostly uncharacterized, incl. Large ribosomal RNA subunit accumulation protein YceD, and Protein SOSEKI, magnoliopsida: MANES_S086100, A0A251JMX4, A0A251JVL8, A0A251K4X2, A0A251KLW6, A0A2C9U088, A0A2C9U1S5, A0A2C9U2R3, A0A2C9U7R4, A0A2C9U8M2, A0A2C9UB60, A0A2C9UD46, A0A2C9UDV9, A0A2C9UHV2, A0A2C9UJP2, A0A2C9UNL9, A0A2C9UNM7, A0A2C9UP03, A0A2C9UP25, A0A2C9US03, A0A2C9UTT5, A0A2C9UVV8, A0A2C9UYS4, A0A2C9V0F6, A0A2C9V4G4, A0A2C9V5J9, A0A2C9VAC1, A0A2C9VBF0, A0A2C9VCV0, A0A2C9VD92, A0A2C9VF41, A0A2C9VP21, A0A2C9VPW2, A0A2C9VRR8, A0A2C9VWW3, A0A2C9VX88, A0A2C9VYB2, A0A2C9VZE2, A0A2C9W0F6, A0A2C9W188, A0A2C9W2F5, A0A2C9W3T7, A0A2C9W449, A0A2C9W7F8, A0A2C9WAR2, A0A2C9WGB6, A0A2C9WGJ9, A0A2C9WIS9
Mostly uncharacterized, incl. Protein SOSEKI, magnoliopsida, and WW domain superfamily: A0A251JMX4, A0A251JVL8, A0A251K4X2, A0A2C9UD46, A0A2C9UDV9, A0A2C9UJP2, A0A2C9UNL9, A0A2C9UNM7, A0A2C9UP03, A0A2C9UP25, A0A2C9V4G4, A0A2C9V5J9, A0A2C9VBF0, A0A2C9VCV0, A0A2C9VD92, A0A2C9VF41, A0A2C9VP21, A0A2C9VRR8, A0A2C9VWW3, A0A2C9VX88, A0A2C9VYB2, A0A2C9VZE2, A0A2C9W0F6, A0A2C9W7F8, A0A2C9WAR2, A0A2C9WGJ9
Mostly uncharacterized, incl. Phloem protein 2-like, and mRNA capping enzyme: A0A251JMX4, A0A251K4X2, A0A2C9UD46, A0A2C9UJP2, A0A2C9UNL9, A0A2C9UNM7, A0A2C9UP03, A0A2C9UP25, A0A2C9V5J9, A0A2C9VBF0, A0A2C9VCV0, A0A2C9VD92, A0A2C9VP21, A0A2C9VWW3, A0A2C9VX88, A0A2C9VYB2, A0A2C9VZE2, A0A2C9W0F6, A0A2C9WAR2
Mostly uncharacterized, incl. WUSCHEL-related homeobox 4, and Transcription factor LHW-like: A0A251JMX4, A0A2C9UD46, A0A2C9UNL9, A0A2C9UNM7, A0A2C9UP03, A0A2C9VBF0, A0A2C9VD92, A0A2C9VP21, A0A2C9VX88, A0A2C9VYB2, A0A2C9W0F6, A0A2C9WAR2
Mixed, incl. Protein SOSEKI, magnoliopsida, and S-locus-specific glycoprotein/EP1: A0A251JMX4, A0A2C9UP03, A0A2C9VBF0, A0A2C9VD92, A0A2C9W0F6, A0A2C9WAR2
Mixed, incl. mRNA capping enzyme, and Alcohol dehydrogenase transcription factor Myb/SANT-like: A0A251K4X2, A0A2C9UJP2, A0A2C9UP25, A0A2C9V5J9, A0A2C9VCV0, A0A2C9VWW3, A0A2C9VZE2
Mixed, incl. AWPM-19-like, and Protein SOSEKI, magnoliopsida: A0A251JVL8, A0A2C9UDV9, A0A2C9V4G4, A0A2C9VF41, A0A2C9VRR8, A0A2C9WGJ9
Mostly uncharacterized, incl. Large ribosomal RNA subunit accumulation protein YceD, and Cysteine-rich and transmembrane domain-containing protein WIH1-like: MANES_S086100, A0A251KLW6, A0A2C9U088, A0A2C9U1S5, A0A2C9U2R3, A0A2C9U7R4, A0A2C9U8M2, A0A2C9UB60, A0A2C9UHV2, A0A2C9US03, A0A2C9UTT5, A0A2C9UVV8, A0A2C9UYS4, A0A2C9V0F6, A0A2C9VAC1, A0A2C9VPW2, A0A2C9W188, A0A2C9W2F5, A0A2C9W3T7, A0A2C9W449, A0A2C9WGB6, A0A2C9WIS9
Mostly uncharacterized, incl. Patatin-like phospholipase domain containing protein 8-like, and mRNA stabilization: MANES_S086100, A0A251KLW6, A0A2C9U088, A0A2C9U2R3, A0A2C9U7R4, A0A2C9U8M2, A0A2C9UB60, A0A2C9UHV2, A0A2C9UTT5, A0A2C9UYS4, A0A2C9V0F6, A0A2C9VPW2, A0A2C9W188, A0A2C9W3T7, A0A2C9W449, A0A2C9WIS9
Mostly uncharacterized, incl. Patatin-like phospholipase domain containing protein 8-like, and mRNA stabilization: MANES_S086100, A0A2C9U2R3, A0A2C9U7R4, A0A2C9UHV2, A0A2C9UTT5, A0A2C9UYS4, A0A2C9V0F6, A0A2C9VPW2, A0A2C9W188, A0A2C9W3T7, A0A2C9WIS9
Mixed, incl. Induced systemic resistance, and Synthesis of PA: A0A2C9U2R3, A0A2C9UYS4, A0A2C9VPW2, A0A2C9W3T7, A0A2C9WIS9
Mixed, incl. Protein FAM32A, and XAP5 protein: A0A251J8Q8, A0A251KT63, A0A2C9UDB8, A0A2C9UKR0, A0A2C9UM93, A0A2C9V192, A0A2C9V5T0, A0A2C9VE52, A0A2C9VRY7, A0A2C9VSP4, A0A2C9VVR1, A0A2C9W0J2, A0A2C9W3M8, A0A2C9WMP7, A0A2C9WN52
Mixed, incl. Protein of unknown function DUF936, plant, and Alpha-oxidation of phytanate: A0A251KLW6, A0A2C9U088, A0A2C9U8M2, A0A2C9UB60, A0A2C9W449
Mixed, incl. Protein FAM32A, and XAP5 protein: A0A251J8Q8, A0A2C9UDB8, A0A2C9UKR0, A0A2C9UM93, A0A2C9V192, A0A2C9V5T0, A0A2C9VRY7, A0A2C9VSP4, A0A2C9W0J2, A0A2C9WMP7
Mixed, incl. Protein of unknown function DUF3531, and Protein of unknown function DUF1517: A0A2C9U807, A0A2C9UG96, A0A2C9UMQ1, A0A2C9UZZ7, A0A2C9V1U7, A0A2C9VHT5, A0A2C9VI02, A0A2C9W1K4
Mostly uncharacterized, incl. Cytokinetic process, and ZC3H15/TMA46 family, C-terminal: MANES_S031100, A0A2C9U6E0, A0A2C9UM70, A0A2C9UQL9, A0A2C9US41, A0A2C9V1Z4, A0A2C9V340, A0A2C9V7P9, A0A2C9VRM4, A0A2C9VUY9, A0A2C9WFR9, A0A2C9WPT2
Mixed, incl. Wound-induced protein WI12, and Cell junction assembly: MANES_S031100, A0A2C9US41, A0A2C9V1Z4, A0A2C9V7P9, A0A2C9VUY9, A0A2C9WPT2
Mixed, incl. Nucleolus organizer region, and SDE2-like, C-terminal domain: A0A2C9UDB8, A0A2C9UM93, A0A2C9V5T0, A0A2C9VSP4, A0A2C9WMP7
Mixed, incl. ZC3H15/TMA46 family, C-terminal, and Organic solute transporter Ostalpha: A0A2C9U6E0, A0A2C9UM70, A0A2C9UQL9, A0A2C9VRM4, A0A2C9WFR9
Mixed, incl. Zinc finger, C3HC4 RING-type, and Citric acid cycle (TCA cycle): A0A251L1J4, A0A251LQQ8, A0A2C9U5S3, A0A2C9UZF8, A0A2C9VCK8
Mixed, incl. Protein insertion into membrane from inner side, and 3-5 DNA helicase activity: A0A2C9UDL8, A0A2C9UEK7, A0A2C9V9U4, A0A2C9VCV2, A0A2C9VGE0, A0A2C9VNV9, A0A2C9W7B3
Mixed, incl. RNA folding, and Positive regulation of DNA recombination: A0A2C9UN51, A0A2C9UND4, A0A2C9V717, A0A2C9WA83, A0A2C9WI83
Mixed, incl. Chloroplast mRNA modification, and MORF/ORRM1/DAG-like: A0A251KPN6, A0A2C9UUX8, A0A2C9V4V1, A0A2C9VGJ5, A0A2C9WMA0
Mixed, incl. UDP-galactose transmembrane transport, and X-domain of DnaJ-containing: MANES_S079400, MANES_S075500, MANES_S051600, A0A251J343, A0A251JHM1, A0A251JKQ0, A0A251KYV6, A0A2C9U1Z5, A0A2C9U5T3, A0A2C9U9U7, A0A2C9UCT8, A0A2C9UEZ0, A0A2C9UGP5, A0A2C9USH5, A0A2C9UV91, A0A2C9V0W7, A0A2C9V2Z2, A0A2C9VEB9, A0A2C9VR19, A0A2C9VTU1, A0A2C9VV95, A0A2C9VVC0, A0A2C9W615, A0A2C9W9Z7, A0A2C9WKF2
Mostly uncharacterized, incl. X-domain of DnaJ-containing, and PADR1 domain: MANES_S075500, MANES_S051600, A0A251J343, A0A251JKQ0, A0A251KYV6, A0A2C9U1Z5, A0A2C9U5T3, A0A2C9U9U7, A0A2C9UGP5, A0A2C9USH5, A0A2C9UV91, A0A2C9V0W7, A0A2C9V2Z2, A0A2C9VEB9, A0A2C9VR19, A0A2C9VTU1, A0A2C9W9Z7, A0A2C9WKF2
Mostly uncharacterized, incl. PADR1 domain, and Low-temperature-induced 78kDa/65kDa: MANES_S075500, A0A251JKQ0, A0A2C9U5T3, A0A2C9U9U7, A0A2C9UGP5, A0A2C9USH5, A0A2C9UV91, A0A2C9V0W7, A0A2C9V2Z2, A0A2C9VEB9, A0A2C9VR19, A0A2C9W9Z7, A0A2C9WKF2
Mixed, incl. PADR1 domain, and Low-temperature-induced 78kDa/65kDa: MANES_S075500, A0A2C9U5T3, A0A2C9UV91, A0A2C9V0W7, A0A2C9V2Z2, A0A2C9VR19, A0A2C9W9Z7
UDP-galactose transmembrane transport, and X-domain of DnaJ-containing: MANES_S079400, A0A251JHM1, A0A2C9UEZ0, A0A2C9VV95, A0A2C9VVC0, A0A2C9W615
Mostly uncharacterized, incl. Protein of unknown function DUF1442, and Protein NDR1-like: MANES_S059000, A0A251J4Z5, A0A251KI32, A0A251LP22, A0A2C9U0F3, A0A2C9U5Y7, A0A2C9UAV9, A0A2C9UBT0, A0A2C9UCE6, A0A2C9UEY4, A0A2C9UPE7, A0A2C9US23, A0A2C9UUG9, A0A2C9UUJ4, A0A2C9UWL6, A0A2C9UXD4, A0A2C9UZM3, A0A2C9V3Y6, A0A2C9V665, A0A2C9V9K9, A0A2C9VEK5, A0A2C9VID0, A0A2C9VQ35, A0A2C9VR61, A0A2C9VT95, A0A2C9VUE0, A0A2C9VUR9, A0A2C9VV43, A0A2C9VVS5, A0A2C9W020, A0A2C9WAL4, A0A2C9WAV3, A0A2C9WCQ3, A0A2C9WII4, A0A2C9WIP2, A0A2C9WJW2, A0A2C9WLB4, A0A2C9WMT1, A0A2C9WP75
Mixed, incl. Protein NDR1-like, and IRK-interacting protein-like: MANES_S059000, A0A251KI32, A0A2C9U0F3, A0A2C9U5Y7, A0A2C9UAV9, A0A2C9UBT0, A0A2C9US23, A0A2C9UUG9, A0A2C9UXD4, A0A2C9UZM3, A0A2C9V3Y6, A0A2C9V9K9, A0A2C9VEK5, A0A2C9WAL4, A0A2C9WAV3, A0A2C9WCQ3, A0A2C9WII4, A0A2C9WIP2, A0A2C9WLB4
Mixed, incl. IRK-interacting protein-like, and Protein of unknown function DUF1442: A0A251KI32, A0A2C9U0F3, A0A2C9UAV9, A0A2C9UBT0, A0A2C9VEK5, A0A2C9WAL4, A0A2C9WAV3, A0A2C9WCQ3, A0A2C9WII4, A0A2C9WIP2
